Organism: Ceratophyllum demersum
Source: MapMan bin assignment (PLAZA 5.0)

SCC2-SCC4 adherin complex (2):
CDE04G2810, CDE07G0456

Adherin-recruiting kinase (3):
CDE04G0694, CDE04G3600, CDE12G0423

MapMan bin: Cell cycle organisation > mitosis and meiosis > sister chromatid separation > cohesin loading
Identifier: 13.3.4.2
Parent bin: Cell cycle organisation > mitosis and meiosis > sister chromatid separation
Child terms with annotated genes: Cell cycle organisation > mitosis and meiosis > sister chromatid separation > cohesin loading > SCC2-SCC4 adherin complex (2); Cell cycle organisation > mitosis and meiosis > sister chromatid separation > cohesin loading > adherin-recruiting kinase (CDC7) (3)
